Cell cycle organisation > cytokinesis > endoplasmic reticulum (ER) reorganisation > regulatory E3 ubiquitin protein ligase (LUNAPARK)
Solanum lycopersicum, MapMan bin assignment (PLAZA 5.0)

Identifier: 13.4.5.3
Parent bin: Cell cycle organisation > cytokinesis > endoplasmic reticulum (ER) reorganisation

Genes assigned to this bin (2):
- LOC101244294 (endoplasmic reticulum junction formation protein lunapark-like)
- Solyc04g064810.4
